Protein homeostasis > protein quality control > ribosome-associated chaperone activities > co-chaperone (ZRF)
Spirodela polyrhiza, MapMan bin assignment (MapMan store resource 545)

Identifier: 19.1.2.3
Parent bin: Protein homeostasis > protein quality control > ribosome-associated chaperone activities

Genes assigned to this bin (1):
- spipo21g0004800
